MapMan bin: Protein translocation > endoplasmic reticulum > GET post-translational insertion system > component GET3
Species: Actinidia chinensis
Database: MapMan bin assignment (PLAZA 5.0)
Identifier: 23.3.2.1
Parent bin: Protein translocation > endoplasmic reticulum > GET post-translational insertion system

Genes assigned to this bin (2):
- Actinidia31457
- Actinidia33450
